# Protein homeostasis > ubiquitin-proteasome system > ubiquitin-fold protein conjugation > Cullin-based ubiquitylation complexes > CUL3-BTB E3 ubiquitin ligase complexes > BTB/POZ substrate adaptor activities > substate adaptor (BPH1)

Organism: Acer truncatum
Source: MapMan bin assignment (PLAZA 5.0)

Genes assigned to this bin (1):
- Atru.chr11.1218

Identifier: 19.2.2.8.2.2.5
Parent bin: Protein homeostasis > ubiquitin-proteasome system > ubiquitin-fold protein conjugation > Cullin-based ubiquitylation complexes > CUL3-BTB E3 ubiquitin ligase complexes > BTB/POZ substrate adaptor activities
